Organism: Durio zibethinus
Source: MapMan bin assignment (PLAZA 5.0)

GTP-cyclohydrolase (2):
Duzib138G0157, Duzib211G0662

Nudix-type hydrolase (1):
Duzib251G0274

Dihydroneopterin aldolase (2):
Duzib106G1345, Duzib128G1521

MapMan bin: Coenzyme metabolism > tetrahydrofolate metabolism > pterin biosynthesis
Identifier: 7.5.2
Parent bin: Coenzyme metabolism > tetrahydrofolate metabolism
Child terms with annotated genes: Coenzyme metabolism > tetrahydrofolate metabolism > pterin biosynthesis > GTP-cyclohydrolase (GCH1) (2); Coenzyme metabolism > tetrahydrofolate metabolism > pterin biosynthesis > Nudix-type hydrolase (1); Coenzyme metabolism > tetrahydrofolate metabolism > pterin biosynthesis > dihydroneopterin aldolase (2)
